Organism: Mycobacterium leprae TN, genome GCF_000195855.1 (Actinomycetota); 3 of 11 orthologous groups of one pathway present.

- Gld, Glucose 1-dehydrogenase (COG2303; EC 1.1.5.9): ML_RS01895 (WP_010907703.1, 569 aa)
  a quinone + D-glucose = D-glucono-1,5-lactone + a quinol
- GntK, Gluconate kinase (COG3265; EC 2.7.1.12): ML_RS07245 (WP_156517128.1, 53 aa)
  D-gluconate + ATP = 6-phospho-D-gluconate + ADP + H(+)
- Gad, Gluconate dehydratase (COG4948; EC 4.2.1.39): ML_RS11600 (WP_010908796.1, 334 aa)
  D-gluconate = 2-dehydro-3-deoxy-D-gluconate + H2O
Not found in this genome: Gdh (COG1063), Gnl (COG3386), GntF (COG1070), CutA (COG1529), CutB (COG1319), CutC (COG2080), GckA (COG2379), GarK (COG1929)

Pathway or system: Non-phosphorylated Entner-Doudoroff pathway.
